RNA processing > RNA homeostasis > Exon Junction complex (EJC) > core components > component Magoh
Lotus japonicus, MapMan bin assignment (MapMan store resource 543)

Identifier: 16.4.5.1.2
Parent bin: RNA processing > RNA homeostasis > Exon Junction complex (EJC) > core components

Genes assigned to this bin (2):
- lotjagi3g1v0068100
- lotjagi3g1v0551700
